Spermidine biosynthesis in Kozakia baliensis

Class: Amine and polyamine biosynthesis. Proteins placed by automatic annotation (unreviewed entries).

Sub-pathway: spermidine from putrescine
Step 1 of 1: spermidine synthase (EC 2.5.1.16). Genes: speE (A0U89_13000, A0A1D8UW76)
  S-adenosyl 3-(methylsulfanyl)propylamine + putrescine = S-methyl-5'-thioadenosine + spermidine + H(+) [RHEA:12721]
